Pathway: Aminoacyl-tRNA biosynthesis - Corynebacterium suranareeae
KEGG pathway csur00970
Organism: Corynebacterium suranareeae (Prokaryotes > Bacteria > Actinomycetota > Corynebacterium)
Derived from the reference map by orthology, which does not show that the pathway is active here.
Class: Genetic Information Processing > Translation

Reactions
  L-Tyrosine => L-Tyrosyl-tRNA(Tyr). ATP + L-Tyrosine + tRNA(Tyr) <=> AMP + Diphosphate + L-Tyrosyl-tRNA(Tyr) (R02918, EC 6.1.1.1). Catalysed by tyrosyl-tRNA synthetase: tyrS (N24_1498).
  L-Alanine => L-Alanyl-tRNA. ATP + L-Alanine + tRNA(Ala) <=> AMP + Diphosphate + L-Alanyl-tRNA (R03038, EC 6.1.1.7). Catalysed by alanyl-tRNA synthetase: alaS (N24_1719).
  L-Arginine => L-Arginyl-tRNA(Arg). ATP + L-Arginine + tRNA(Arg) <=> AMP + Diphosphate + L-Arginyl-tRNA(Arg) (R03646, EC 6.1.1.19). Catalysed by arginyl-tRNA synthetase: argS (N24_1301).
  L-Asparaginyl-tRNA(Asn) => L-Aspartyl-tRNA(Asn). L-Asparaginyl-tRNA(Asn) + L-Glutamate + Orthophosphate + ADP <=> L-Aspartyl-tRNA(Asn) + L-Glutamine + ATP + H2O (R04212, EC 6.3.5.6). Catalysed by aspartyl-tRNA(Asn)/glutamyl-tRNA(Gln) amidotransferase subunit A: gatA (N24_1368); aspartyl-tRNA(Asn)/glutamyl-tRNA(Gln) amidotransferase subunit B: gatB (N24_1380); aspartyl-tRNA(Asn)/glutamyl-tRNA(Gln) amidotransferase subunit C: gatC (N24_1367).
  L-Cysteine => L-Cysteinyl-tRNA(Cys). ATP + L-Cysteine + tRNA(Cys) <=> AMP + Diphosphate + L-Cysteinyl-tRNA(Cys) (R03650, EC 6.1.1.16). Catalysed by cysteinyl-tRNA synthetase: cysS (N24_2725).
  Glutaminyl-tRNA => L-Glutamyl-tRNA(Gln). Glutaminyl-tRNA + L-Glutamate + Orthophosphate + ADP <=> L-Glutamyl-tRNA(Gln) + L-Glutamine + ATP + H2O (R03905, EC 6.3.5.7). Catalysed by aspartyl-tRNA(Asn)/glutamyl-tRNA(Gln) amidotransferase subunit A: gatA; aspartyl-tRNA(Asn)/glutamyl-tRNA(Gln) amidotransferase subunit B: gatB; aspartyl-tRNA(Asn)/glutamyl-tRNA(Gln) amidotransferase subunit C: gatC.
  Glycine => Glycyl-tRNA(Gly). ATP + Glycine + tRNA(Gly) <=> AMP + Diphosphate + Glycyl-tRNA(Gly) (R03654, EC 6.1.1.14). Catalysed by glycyl-tRNA synthetase: N24_2342.
  L-Histidine => L-Histidyl-tRNA(His). ATP + L-Histidine + tRNA(His) <=> AMP + Diphosphate + L-Histidyl-tRNA(His) (R03655, EC 6.1.1.21). Catalysed by histidyl-tRNA synthetase: hisS (N24_1735).
  L-Isoleucine => L-Isoleucyl-tRNA(Ile). ATP + L-Isoleucine + tRNA(Ile) <=> AMP + Diphosphate + L-Isoleucyl-tRNA(Ile) (R03656, EC 6.1.1.5). Catalysed by isoleucyl-tRNA synthetase: ileS (N24_2220).
  L-Leucine => L-Leucyl-tRNA. ATP + L-Leucine + tRNA(Leu) <=> AMP + Diphosphate + L-Leucyl-tRNA (R03657, EC 6.1.1.4). Catalysed by leucyl-tRNA synthetase: leuS (N24_3108).
  L-Lysine => L-Lysyl-tRNA. ATP + L-Lysine + tRNA(Lys) <=> AMP + Diphosphate + L-Lysyl-tRNA (R03658, EC 6.1.1.6). Catalysed by lysyl-tRNA synthetase, class II: lysS (N24_2771).
  L-Methionine => L-Methionyl-tRNA. ATP + L-Methionine + tRNA(Met) <=> AMP + Diphosphate + L-Methionyl-tRNA (R03659, EC 6.1.1.10). Catalysed by methionyl-tRNA synthetase: N24_1024.
  L-Methionyl-tRNA + 10-Formyltetrahydrofolate <=> Tetrahydrofolate + N-Formylmethionyl-tRNA (R03940, EC 2.1.2.9). Catalysed by methionyl-tRNA formyltransferase: fmt (N24_1682).
  L-Phenylalanine => L-Phenylalanyl-tRNA(Phe). ATP + L-Phenylalanine + tRNA(Phe) <=> AMP + Diphosphate + L-Phenylalanyl-tRNA(Phe) (R03660, EC 6.1.1.20). Catalysed by phenylalanyl-tRNA synthetase alpha chain: pheS (N24_1480); phenylalanyl-tRNA synthetase beta chain: pheT (N24_1481).
  L-Proline => L-Prolyl-tRNA(Pro). ATP + L-Proline + tRNA(Pro) <=> AMP + Diphosphate + L-Prolyl-tRNA(Pro) (R03661, EC 6.1.1.15). Catalysed by prolyl-tRNA synthetase: proS (N24_2065).
  L-Serine => L-Seryl-tRNA(Ser). ATP + L-Serine + tRNA(Ser) <=> AMP + Diphosphate + L-Seryl-tRNA(Ser) (R03662, EC 6.1.1.11). Catalysed by seryl-tRNA synthetase: serS (N24_2992).
  L-Threonine => L-Threonyl-tRNA(Thr). ATP + L-Threonine + tRNA(Thr) <=> AMP + Diphosphate + L-Threonyl-tRNA(Thr) (R03663, EC 6.1.1.3). Catalysed by threonyl-tRNA synthetase: thrS (N24_1757).
  L-Tryptophan => L-Tryptophanyl-tRNA(Trp). ATP + L-Tryptophan + tRNA(Trp) <=> AMP + Diphosphate + L-Tryptophanyl-tRNA(Trp) (R03664, EC 6.1.1.2). Catalysed by tryptophanyl-tRNA synthetase: trpS (N24_0811).
  L-Valine => L-Valyl-tRNA(Val). ATP + L-Valine + tRNA(Val) <=> AMP + Diphosphate + L-Valyl-tRNA(Val) (R03665, EC 6.1.1.9). Catalysed by valyl-tRNA synthetase: valS (N24_2447).
  L-Aspartate => L-Aspartyl-tRNA(Asp). tRNA(Asp) + L-Aspartate + ATP <=> L-Aspartyl-tRNA(Asp) + Diphosphate + AMP (R05577, EC 6.1.1.12). Catalysed by aspartyl-tRNA synthetase: aspS (N24_1722).
  L-Glutamate => L-Glutamyl-tRNA(Glu). tRNA(Glu) + L-Glutamate + ATP <=> L-Glutamyl-tRNA(Glu) + Diphosphate + AMP (R05578, EC 6.1.1.17). Catalysed by glutamyl-tRNA synthetase: gltX (N24_0357), gltX (N24_1408).
  L-Serine => L-Seryl-tRNA(Sec). ATP + L-Serine + tRNA(Sec) <=> AMP + Diphosphate + L-Seryl-tRNA(Sec) (R08218, EC 6.1.1.11). Catalysed by seryl-tRNA synthetase: serS.

Other genes on the map
  N24_t0056: tRNA-Ala [K14218]
  N24_t0003: tRNA-Ala [K14218]
  N24_t0006: tRNA-Ala [K14218]
  N24_t0004: tRNA-Ala [K14218]
  N24_t0010: tRNA-Arg [K14219]
  N24_t0051: tRNA-Arg [K14219]
  N24_t0011: tRNA-Arg [K14219]
  N24_t0027: tRNA-Arg [K14219]
  N24_t0024: tRNA-Arg [K14219]
  N24_t0047: tRNA-Asn [K14220]
  N24_t0048: tRNA-Asn [K14220]
  N24_t0058: tRNA-Asp [K14221]
  N24_t0059: tRNA-Asp [K14221]
  N24_t0039: tRNA-Cys [K14222]
  N24_t0028: tRNA-Gln [K14223]
  N24_t0025: tRNA-Gln [K14223]
  N24_t0030: tRNA-Gln [K14223]
  N24_t0060: tRNA-Glu [K14224]
  N24_t0029: tRNA-Glu [K14224]
  N24_t0031: tRNA-Glu [K14224]
  N24_t0032: tRNA-Glu [K14224]
  N24_t0063: tRNA-Gly [K14225]
  N24_t0050: tRNA-Gly [K14225]
  N24_t0037: tRNA-Gly [K14225]
  N24_t0042: tRNA-Gly [K14225]
  N24_t0040: tRNA-Gly [K14225]
  N24_t0052: tRNA-His [K14226]
  N24_t0002: tRNA-Ile [K14227]
  N24_t0005: tRNA-Ile [K14227]
  N24_t0007: tRNA-Leu [K14228]
  N24_t0055: tRNA-Leu [K14228]
  N24_t0036: tRNA-Leu [K14228]
  N24_t0026: tRNA-Leu [K14228]
  N24_t0035: tRNA-Leu [K14228]
  N24_t0033: tRNA-Leu [K14228]
  N24_t0054: tRNA-Lys [K14229]
  N24_t0053: tRNA-Lys [K14229]
  N24_t0061: tRNA-Lys [K14229]
  N24_t0023: tRNA-Met [K14230]
  N24_t0046: tRNA-Met [K14230]
  N24_t0021: tRNA-Met [K14230]
  N24_t0019: tRNA-Met [K14230]
  N24_t0057: tRNA-Phe [K14231]
  N24_t0014: tRNA-Pro [K14232]
  N24_t0034: tRNA-Pro [K14232]
  N24_t0049: tRNA-Pro [K14232]
  N24_t0013: tRNA-Ser [K14233]
  N24_t0012: tRNA-Ser [K14233]
  N24_t0009: tRNA-Ser [K14233]
  N24_t0008: tRNA-Ser [K14233]
  N24_t0017: tRNA-Thr [K14234]
  N24_t0015: tRNA-Thr [K14234]
  N24_t0062: tRNA-Thr [K14234]
  N24_t0018: tRNA-Thr [K14234]
  N24_t0020: tRNA-Trp [K14235]
  N24_t0016: tRNA-Tyr [K14236]
  N24_t0043: tRNA-Val [K14237]
  N24_t0038: tRNA-Val [K14237]
  N24_t0045: tRNA-Val [K14237]
  N24_t0041: tRNA-Val [K14237]
